Lipoate biosynthesis in Candidatus Hepatoplasma crinochetorum Av

Genome GCF_000582535.1 (Mycoplasmota); 1 of 3 orthologous groups present.

- LplA, Lipoate-protein ligase A (COG0095; EC 6.3.1.20): X271_RS01755 (WP_025208755.1, 327 aa)
Not found in this genome: LipA (COG0320), LipB (COG0321)
